Organism: Geoalkalibacter subterraneus. Proteins placed by automatic annotation (unreviewed entries).

Sub-pathway: (S)-tetrahydrodipicolinate from L-aspartate
Step 1 of 4: aspartate kinase (EC 2.7.2.4). Genes: GSUB_12345 (A0A0B5FGC4)
  L-aspartate + ATP = 4-phospho-L-aspartate + ADP [RHEA:23776]
Step 2 of 4: aspartate-semialdehyde dehydrogenase (EC 1.2.1.11). Genes: asd (GSUB_13595, A0A0B5FUU6)
  L-aspartate 4-semialdehyde + phosphate + NADP(+) = 4-phospho-L-aspartate + NADPH + H(+) [RHEA:24284]
Step 3 of 4: 4-hydroxy-tetrahydrodipicolinate synthase (EC 4.3.3.7). Genes: dapA (GSUB_03000, A0A0B5FM70)
  L-aspartate 4-semialdehyde + pyruvate = (2S,4S)-4-hydroxy-2,3,4,5-tetrahydrodipicolinate + H2O + H(+) [RHEA:34171]
Step 4 of 4: 4-hydroxy-tetrahydrodipicolinate reductase (EC 1.17.1.8). Genes: dapB (GSUB_02995, A0A0B5FEK2)
  (S)-2,3,4,5-tetrahydrodipicolinate + NAD(+) + H2O = (2S,4S)-4-hydroxy-2,3,4,5-tetrahydrodipicolinate + NADH + H(+) [RHEA:35323]
  (S)-2,3,4,5-tetrahydrodipicolinate + NADP(+) + H2O = (2S,4S)-4-hydroxy-2,3,4,5-tetrahydrodipicolinate + NADPH + H(+) [RHEA:35331]

Sub-pathway: LL-2,6-diaminopimelate from (S)-tetrahydrodipicolinate (aminotransferase route)
Step 1 of 1: LL-diaminopimelate aminotransferase (EC 2.6.1.83). Genes: GSUB_02990 (A0A0B5FC39)
  (2S,6S)-2,6-diaminopimelate + 2-oxoglutarate = (S)-2,3,4,5-tetrahydrodipicolinate + L-glutamate + H2O + H(+) [RHEA:23988]

Sub-pathway: DL-2,6-diaminopimelate from LL-2,6-diaminopimelate
Step 1 of 1: diaminopimelate epimerase (EC 5.1.1.7). Genes: dapF (GSUB_02280, A0A0B5FT83)
  (2S,6S)-2,6-diaminopimelate = meso-2,6-diaminopimelate [RHEA:15393]

Sub-pathway: L-lysine from DL-2,6-diaminopimelate
Step 1 of 1: diaminopimelate decarboxylase (EC 4.1.1.20). Genes: lysA (GSUB_03005, A0A0B5FNW8)
  meso-2,6-diaminopimelate + H(+) = L-lysine + CO2 [RHEA:15101]

Pathway: L-lysine biosynthesis via DAP pathway (amino-acid biosynthesis) in Geoalkalibacter subterraneus.
